A KEGG organism pathway
Organism: Paraburkholderia fungorum (Prokaryotes > Bacteria > Betaproteobacteria > Paraburkholderia)
Genes are placed on KEGG's reference pathway by orthology. The organism may not use every step.

Reaction sequence 1:
Step 1: L-Tyrosine <=> 3-(4-Hydroxyphenyl)pyruvate. L-Tyrosine + 2-Oxoglutarate <=> 3-(4-Hydroxyphenyl)pyruvate + L-Glutamate (R00734, EC 2.6.1.57, 2.6.1.9). Catalysed by histidinol-phosphate aminotransferase: hisC (OI25_1123), hisC (OI25_1849), hisC (OI25_2414); aromatic-amino-acid transaminase: OI25_377, OI25_6976.
Step 2: 3-(4-Hydroxyphenyl)pyruvate => Homogentisate. 3-(4-Hydroxyphenyl)pyruvate + Oxygen <=> Homogentisate + CO2 (R02521, EC 1.13.11.27). Catalysed by 4-hydroxyphenylpyruvate dioxygenase: hppD (OI25_1731), OI25_5218.
Step 3: Homogentisate => 4-Maleylacetoacetate. Homogentisate + Oxygen <=> 4-Maleylacetoacetate (R02519, EC 1.13.11.5). Catalysed by homogentisate 1,2-dioxygenase: hmgA (OI25_919).
Step 4: 4-Maleylacetoacetate <=> 4-Fumarylacetoacetate (R03181, EC 5.2.1.2). Catalysed by maleylacetoacetate isomerase: maiA (OI25_1128).
Step 5: 4-Fumarylacetoacetate => Acetoacetate + Fumarate. Acetoacetate + Fumarate <=> 4-Fumarylacetoacetate + H2O (R01364, EC 3.7.1.2). Catalysed by fumarylacetoacetase: fahA (OI25_918); fumarylacetoacetate (FAA) hydrolase: OI25_1220, OI25_4965.

Reaction sequence 2:
Step 1: 3,4-Dihydroxyphenylacetate <=> 2-Hydroxy-5-carboxymethylmuconate semialdehyde. 3,4-Dihydroxyphenylacetate + Oxygen <=> 2-Hydroxy-5-carboxymethylmuconate semialdehyde (R03303, EC 1.13.11.15). Catalysed by 3,4-dihydroxyphenylacetate 2,3-dioxygenase: hpaD (OI25_4433).
Step 2: 2-Hydroxy-5-carboxymethylmuconate semialdehyde <=> 5-Carboxymethyl-2-hydroxymuconate. 2-Hydroxy-5-carboxymethylmuconate semialdehyde + NAD+ + H2O <=> 5-Carboxymethyl-2-hydroxymuconate + NADH + H+ (R04418, EC 1.2.1.60). Catalysed by 5-carboxymethyl-2-hydroxymuconic-semialdehyde dehydrogenase: hpaE (OI25_4432).
Step 3: 5-Carboxymethyl-2-hydroxymuconate <=> 5-Carboxy-2-oxohept-3-enedioate (R04379, EC 5.3.3.10). Catalysed by 5-carboxymethyl-2-hydroxymuconate isomerase: OI25_4434.
Step 4: 5-Carboxy-2-oxohept-3-enedioate => 2-Hydroxyhepta-2,4-dienedioate. 5-Carboxy-2-oxohept-3-enedioate <=> 2-Hydroxyhepta-2,4-dienedioate + CO2 (R04380, EC 4.1.1.68). Catalysed by 5-oxopent-3-ene-1,2,5-tricarboxylate decarboxylase / 2-hydroxyhepta-2,4-diene-1,7-dioate isomerase: OI25_4430, hpaG (OI25_4431).
Step 5: 2-Hydroxyhepta-2,4-dienedioate <=> 2-Oxohept-3-enedioate. 2-Oxohept-3-enedioate <=> 2-Hydroxyhepta-2,4-dienedioate (R04134, EC 5.3.3.-). Catalysed by 5-oxopent-3-ene-1,2,5-tricarboxylate decarboxylase / 2-hydroxyhepta-2,4-diene-1,7-dioate isomerase: OI25_4430, hpaG.

Further reactions:
* 3,4-Dihydroxyphenylacetaldehyde => 3,4-Dihydroxyphenylacetate. 3,4-Dihydroxyphenylacetaldehyde + NAD+ + H2O <=> 3,4-Dihydroxyphenylacetate + NADH + H+ (R03300, EC 1.2.1.39). Catalysed by phenylacetaldehyde dehydrogenase: OI25_3598, OI25_4419.
* Tyramine => 4-Hydroxyphenylacetaldehyde. Tyramine + H2O + Oxygen <=> 4-Hydroxyphenylacetaldehyde + Ammonia + Hydrogen peroxide (R02382, EC 1.4.3.21). Catalysed by primary-amine oxidase: OI25_3600.
* 4-Hydroxyphenylacetaldehyde <=> 4-Hydroxyphenylacetate. 4-Hydroxyphenylacetaldehyde + NAD+ + H2O <=> 4-Hydroxyphenylacetate + NADH + H+ (R02695, EC 1.2.1.39). Catalysed by phenylacetaldehyde dehydrogenase: OI25_3598, OI25_4419.
* 2,5-Dihydroxybenzoate => Maleylpyruvate. 2,5-Dihydroxybenzoate + Oxygen <=> Maleylpyruvate (R02656, EC 1.13.11.4). Catalysed by gentisate 1,2-dioxygenase: gtdA (OI25_3044).
* 3-Fumarylpyruvate => Pyruvate + Fumarate. 3-Fumarylpyruvate + H2O <=> Fumarate + Pyruvate (R01085, EC 3.7.1.20). Catalysed by fumarylpyruvate hydrolase: OI25_1129, OI25_3045.
* 4-Hydroxyphenylacetate => 3,4-Dihydroxyphenylacetate. 4-Hydroxyphenylacetate + Oxygen + NADH + H+ <=> 3,4-Dihydroxyphenylacetate + NAD+ + H2O (R02698, EC 1.14.14.9). Catalysed by flavin reductase (NADH): hpaC (OI25_3713).
* 2-Hydroxyhepta-2,4-dienedioate => 2,4-Dihydroxyhept-2-enedioate. 2-Hydroxyhepta-2,4-dienedioate + H2O <=> 2,4-Dihydroxyhept-2-enedioate (R06897, EC 4.2.1.-). Catalysed by 2-oxo-hept-3-ene-1,7-dioate hydratase: hpaH (OI25_4435).
* 2,4-Dihydroxyhept-2-enedioate => Succinate semialdehyde. Succinate semialdehyde + Pyruvate <=> 2,4-Dihydroxyhept-2-enedioate (R01647, EC 4.1.2.52). Catalysed by 4-hydroxy-2-oxoheptanedioate aldolase: hpaI (OI25_4436).
* Succinate semialdehyde => Succinate. Succinate semialdehyde + NAD+ + H2O <=> Succinate + NADH + H+ (R00713, EC 1.2.1.16). Catalysed by succinate-semialdehyde dehydrogenase / glutarate-semialdehyde dehydrogenase: OI25_3738, OI25_4779, OI25_5385, gabD (OI25_6584), OI25_7296, OI25_7340, OI25_7367.
* Succinate semialdehyde => Succinate. Succinate semialdehyde + NADP+ + H2O <=> Succinate + NADPH + H+ (R00714, EC 1.2.1.16, 1.2.1.79). Catalysed by succinate-semialdehyde dehydrogenase / glutarate-semialdehyde dehydrogenase: OI25_3738, OI25_4779, OI25_5385, gabD, OI25_7296, OI25_7340, OI25_7367.
* 2-Oxohept-3-enedioate => 2,4-Dihydroxyhept-2-enedioate. 2-Oxohept-3-enedioate + H2O <=> 2,4-Dihydroxyhept-2-enedioate (R04132, EC 4.2.1.-). Catalysed by 2-oxo-hept-3-ene-1,7-dioate hydratase: hpaH.
* Dopamine => 3,4-Dihydroxyphenylacetaldehyde. Dopamine + H2O + Oxygen <=> 3,4-Dihydroxyphenylacetaldehyde + Ammonia + Hydrogen peroxide (R04300, EC 1.4.3.21). Catalysed by primary-amine oxidase: OI25_3600.
* 3-Hydroxyphenylacetate => 3,4-Dihydroxyphenylacetate. 3-Hydroxyphenylacetate + Oxygen + NADH + H+ <=> 3,4-Dihydroxyphenylacetate + NAD+ + H2O (R03299, EC 1.14.14.9). Catalysed by flavin reductase (NADH): hpaC.
* 3,4-Dihydroxyphenylethyleneglycol <=> 3,4-Dihydroxymandelaldehyde. 3,4-Dihydroxyphenylethyleneglycol + NAD+ <=> 3,4-Dihydroxymandelaldehyde + NADH + H+ (R04880, EC 1.1.1.1). Catalysed by S-(hydroxymethyl)glutathione dehydrogenase / alcohol dehydrogenase: OI25_2165; alcohol dehydrogenase, propanol-preferring: OI25_3482.

The pathway described above: Tyrosine metabolism - Paraburkholderia fungorum
KEGG pathway bfn00350
Class: Metabolism > Amino acid metabolism

Modules complete in this genome:
* Tyrosine degradation, tyrosine => homogentisate (M00044)
* Homoprotocatechuate degradation, homoprotocatechuate => 2-oxohept-3-enedioate (M00533)
